EMBL GEMs Halarsenatibacter silvermanii SLAS 1: Glycerophospholipid metabolism
Organism: Halarsenatibacter silvermanii SLAS 1
117 reactions and 13 genes.
The model file names no subsystems; reactions are grouped by the subsystem or pathway that their identifiers have in BiGG, VMH, KEGG or MetaCyc, so a group may be only a fragment of its pathway.

reaction | equation | compartment | EC | gene rule | PMID
2AGPEAT140: 2-acyl-glycerophospho-ethanolamine acyltransferase (n-C14:0) | 2-Acyl-sn-glycero-3-phosphoethanolamine (n-C14:0) + ATP + Tetradecanoate (n-C14:0) -> AMP + Phosphatidylethanolamine (ditetradecanoyl, n-C14:0) + Diphosphate | cytosol | - | - | -
2AGPEAT160: 2-acyl-glycerophospho-ethanolamine acyltransferase (n-C16:0) | 2-Acyl-sn-glycero-3-phosphoethanolamine (n-C16:0) + ATP + Hexadecanoate (n-C16:0) -> AMP + Phosphatidylethanolamine (dihexadecanoyl, n-C16:0) + Diphosphate | cytosol | 2.3.1.40 | - | -
2AGPEAT180: 2-acyl-glycerophospho-ethanolamine acyltransferase (n-C18:0) | 2-Acyl-sn-glycero-3-phosphoethanolamine (n-C18:0) + ATP + Octadecanoate (n-C18:0) -> AMP + Phosphatidylethanolamine (dioctadecanoyl, n-C18:0) + Diphosphate | cytosol | 2.3.1.40 | - | -
ACPPAT120: Acyl-(acyl carrier protein):phosphate acyltransferase (C12:0) | Dodecanoyl-ACP (n-C12:0ACP) + H+ + Phosphate -> Acyl carrier protein + Dodecanoly-phosphate (n-C12:0) | cytosol | - | WP_089760193.1 | -
APG3PAT120: Acyl-phosphate:glycerol-3-phosphate acyltransferase (C12:0) | Dodecanoly-phosphate (n-C12:0) + Glycerol 3-phosphate -> 1-dodecanoyl-sn-glycerol 3-phosphate + H+ + Phosphate | cytosol | - | WP_089760218.1 or WP_089761717.1 | -
AGPAT120: 1-tetradecanoyl-sn-glycerol 3-phosphate O-acyltransferase (n-C12:0) | 1-dodecanoyl-sn-glycerol 3-phosphate + Dodecanoyl-ACP (n-C12:0ACP) -> Acyl carrier protein + 1,2-didodecanoyl-sn-glycerol 3-phosphate | cytosol | 2.3.1.51 | - | -
DASYN120: CDP-diacylglycerol synthetase (n-C12:0) | CTP + H+ + 1,2-didodecanoyl-sn-glycerol 3-phosphate -> CDP-1,2-didodecanoylglycerol + Diphosphate | cytosol | 2.7.7.41 | WP_089759120.1 or WP_089759139.1 | -
PGSA120: Phosphatidylglycerol synthase (n-C12:0) | CDP-1,2-didodecanoylglycerol + Glycerol 3-phosphate -> CMP + H+ + Phosphatidylglycerophosphate (didodecanoyl, n-C12:0) | cytosol | 2.7.8.5 | WP_089759218.1 | -
PGPP120: Phosphatidylglycerol phosphate phosphatase (n-C14:0) | H2O + Phosphatidylglycerophosphate (didodecanoyl, n-C12:0) -> Phosphatidylglycerol (didodecanoyl, n-C12:0) + Phosphate | cytosol | 3.1.3.27 | WP_089759220.1 | -
APH120: Acylphosphatase (C12:0) | Dodecanoly-phosphate (n-C12:0) + H2O -> Dodecanoate (n-C12:0) + 2 H+ + Phosphate | cytosol | - | WP_089759188.1 | -
2AGPEAT120: 2-acyl-glycerophospho-ethanolamine acyltransferase (n-C12:0) | 2-Acyl-sn-glycero-3-phosphoethanolamine (n-C12:0) + ATP + Dodecanoate (n-C12:0) -> AMP + Phosphatidylethanolamine (didodecanoyl, n-C12:0) + Diphosphate | cytosol | - | - | -
2AGPGAT120: 2-acyl-glycerophospho-glycerol acyltransferase (n-C12:0) | 2-Acyl-sn-glycero-3-phosphoglycerol (n-C12:0) + ATP + Dodecanoate (n-C12:0) -> AMP + Phosphatidylglycerol (didodecanoyl, n-C12:0) + Diphosphate | cytosol | - | - | -
ACPPAT140: Acyl-(acyl carrier protein):phosphate acyltransferase (C14:0) | H+ + Myristoyl-ACP (n-C14:0ACP) + Phosphate -> Acyl carrier protein + Tetradecanoyl-phosphate (n-C14:0) | cytosol | - | WP_089760193.1 | -
APG3PAT140: Acyl-phosphate:glycerol-3-phosphate acyltransferase (C14:0) | Glycerol 3-phosphate + Tetradecanoyl-phosphate (n-C14:0) -> 1-tetradecanoyl-sn-glycerol 3-phosphate + H+ + Phosphate | cytosol | - | WP_089760218.1 or WP_089761717.1 | -
AGPAT140: 1-tetradecanoyl-sn-glycerol 3-phosphate O-acyltransferase (n-C14:0) | 1-tetradecanoyl-sn-glycerol 3-phosphate + Myristoyl-ACP (n-C14:0ACP) -> Acyl carrier protein + 1,2-ditetradecanoyl-sn-glycerol 3-phosphate | cytosol | 2.3.1.51 | - | -
DASYN140: CDP-diacylglycerol synthetase (n-C14:0) | CTP + H+ + 1,2-ditetradecanoyl-sn-glycerol 3-phosphate -> CDP-1,2-ditetradecanoylglycerol + Diphosphate | cytosol | 2.7.7.41 | WP_089759120.1 or WP_089759139.1 | -
PGSA140: Phosphatidylglycerol synthase (n-C14:0) | CDP-1,2-ditetradecanoylglycerol + Glycerol 3-phosphate -> CMP + H+ + Phosphatidylglycerophosphate (ditetradecanoyl, n-C14:0) | cytosol | - | WP_089759218.1 | -
PGPP140: Phosphatidylglycerol phosphate phosphatase (n-C14:0) | H2O + Phosphatidylglycerophosphate (ditetradecanoyl, n-C14:0) -> Phosphatidylglycerol (ditetradecanoyl, n-C14:0) + Phosphate | cytosol | - | WP_089759220.1 | -
ACPPAT141: Acyl-(acyl carrier protein):phosphate acyltransferase (C14:1) | H+ + Phosphate + Cis-tetradec-7-enoyl-[acyl-carrier protein] (n-C14:1) -> Acyl carrier protein + Tetradecanoyl-phosphate (n-C14:1) | cytosol | - | WP_089760193.1 | -
APG3PAT141: Acyl-phosphate:glycerol-3-phosphate acyltransferase (C14:1) | Glycerol 3-phosphate + Tetradecanoyl-phosphate (n-C14:1) -> 1-tetradec-7-enoyl-sn-glycerol 3-phosphate + H+ + Phosphate | cytosol | - | WP_089760218.1 or WP_089761717.1 | -
AGPAT141: 1-tetradec-7-enoyl-sn-glycerol 3-phosphate O-acyltransferase (n-C14:1) | 1-tetradec-7-enoyl-sn-glycerol 3-phosphate + Cis-tetradec-7-enoyl-[acyl-carrier protein] (n-C14:1) -> Acyl carrier protein + 1,2-ditetradec-7-enoyl-sn-glycerol 3-phosphate | cytosol | 2.3.1.51 | - | -
DASYN141: CDP-diacylglycerol synthetase (n-C14:1) | CTP + H+ + 1,2-ditetradec-7-enoyl-sn-glycerol 3-phosphate -> CDP-1,2-ditetradec-7-enoylglycerol + Diphosphate | cytosol | 2.7.7.41 | WP_089759120.1 | -
PGSA141: Phosphatidylglycerol synthase (n-C14:1) | CDP-1,2-ditetradec-7-enoylglycerol + Glycerol 3-phosphate -> CMP + H+ + Phosphatidylglycerophosphate (ditetradec-7-enoyl, n-C14:1) | cytosol | - | - | -
PGPP141: Phosphatidylglycerol phosphate phosphatase (n-C14:1) | H2O + Phosphatidylglycerophosphate (ditetradec-7-enoyl, n-C14:1) -> Phosphatidylglycerol (ditetradec-7-enoyl, n-C14:1) + Phosphate | cytosol | - | WP_089759220.1 | -
APH141: Acylphosphatase (C14:1) | H2O + Tetradecanoyl-phosphate (n-C14:1) -> 2 H+ + Phosphate + Tetradecenoate (n-C14:1) | cytosol | - | WP_089759188.1 | -
2AGPEAT141: 2-acyl-glycerophospho-ethanolamine acyltransferase (n-C14:1) | 2-Acyl-sn-glycero-3-phosphoethanolamine (n-C14:1) + ATP + Tetradecenoate (n-C14:1) -> AMP + Phosphatidylethanolamine (ditetradec-7-enoyl, n-C14:1) + Diphosphate | cytosol | - | - | -
ACPPAT160: Acyl-(acyl carrier protein):phosphate acyltransferase (C16:0) | H+ + Palmitoyl-ACP (n-C16:0ACP) + Phosphate -> Acyl carrier protein + Hexadecanoyl-phosphate (n-C16:0) | cytosol | - | WP_089760193.1 | -
APG3PAT160: Acyl-phosphate:glycerol-3-phosphate acyltransferase (C16:0) | Glycerol 3-phosphate + Hexadecanoyl-phosphate (n-C16:0) -> 1-hexadecanoyl-sn-glycerol 3-phosphate + H+ + Phosphate | cytosol | - | WP_089760218.1 or WP_089761717.1 | -
AGPAT160: 1-hexadecanoyl-sn-glycerol 3-phosphate O-acyltransferase (n-C16:0) | 1-hexadecanoyl-sn-glycerol 3-phosphate + Palmitoyl-ACP (n-C16:0ACP) -> Acyl carrier protein + 1,2-dihexadecanoyl-sn-glycerol 3-phosphate | cytosol | 2.3.1.51 | WP_089760210.1 | -
DASYN160: CDP-diacylglycerol synthetase (n-C16:0) | CTP + H+ + 1,2-dihexadecanoyl-sn-glycerol 3-phosphate -> CDP-1,2-dihexadecanoylglycerol + Diphosphate | cytosol | 2.7.7.41 | WP_089759120.1 or WP_089759139.1 | -
PGSA160: Phosphatidylglycerol synthase (n-C16:0) | CDP-1,2-dihexadecanoylglycerol + Glycerol 3-phosphate -> CMP + H+ + Phosphatidylglycerophosphate (dihexadecanoyl, n-C16:0) | cytosol | 2.7.8.5 | WP_089759218.1 | -
PGPP160: Phosphatidylglycerol phosphate phosphatase (n-C16:0) | H2O + Phosphatidylglycerophosphate (dihexadecanoyl, n-C16:0) -> Phosphatidylglycerol (dihexadecanoyl, n-C16:0) + Phosphate | cytosol | 3.1.3.27 | WP_089759220.1 | -
ACPPAT161: Acyl-(acyl carrier protein):phosphate acyltransferase (C16:1) | H+ + Cis-hexadec-9-enoyl-[acyl-carrier protein] (n-C16:1) + Phosphate -> Acyl carrier protein + Hexadecanoyl-phosphate (n-C16:1) | cytosol | - | WP_089760193.1 | -
APG3PAT161: Acyl-phosphate:glycerol-3-phosphate acyltransferase (C16:1) | Glycerol 3-phosphate + Hexadecanoyl-phosphate (n-C16:1) -> 1-hexadec-9-enoyl-sn-glycerol 3-phosphate + H+ + Phosphate | cytosol | - | WP_089760218.1 or WP_089761717.1 | -
AGPAT161: 1-hexadec-7-enoyl-sn-glycerol 3-phosphate O-acyltransferase (n-C16:1) | 1-hexadec-9-enoyl-sn-glycerol 3-phosphate + Cis-hexadec-9-enoyl-[acyl-carrier protein] (n-C16:1) -> Acyl carrier protein + 1,2-dihexadec-9-enoyl-sn-glycerol 3-phosphate | cytosol | 2.3.1.51 | WP_089760210.1 | -
DASYN161: CDP-diacylglycerol synthetase (n-C16:1) | CTP + H+ + 1,2-dihexadec-9-enoyl-sn-glycerol 3-phosphate -> CDP-1,2-dihexadec-9-enoylglycerol + Diphosphate | cytosol | 2.7.7.41 | WP_089759120.1 or WP_089759139.1 | -
PGSA161: Phosphatidylglycerol synthase (n-C16:1) | CDP-1,2-dihexadec-9-enoylglycerol + Glycerol 3-phosphate -> CMP + H+ + Phosphatidylglycerophosphate (dihexadec-9-enoyl, n-C16:1) | cytosol | 2.7.8.5 | WP_089759218.1 | -
PGPP161: Phosphatidylglycerol phosphate phosphatase (n-C16:1) | H2O + Phosphatidylglycerophosphate (dihexadec-9-enoyl, n-C16:1) -> Phosphatidylglycerol (dihexadec-9-enoyl, n-C16:1) + Phosphate | cytosol | 3.1.3.27 | WP_089759220.1 | -
ACPPAT180: Acyl-(acyl carrier protein):phosphate acyltransferase (C18:0) | H+ + Octadecanoyl-ACP (n-C18:0ACP) + Phosphate -> Acyl carrier protein + Octadecanoyl-phosphate (n-C18:0) | cytosol | - | WP_089760193.1 | -
APG3PAT180: Acyl-phosphate:glycerol-3-phosphate acyltransferase (C18:0) | Glycerol 3-phosphate + Octadecanoyl-phosphate (n-C18:0) -> 1-octadecanoyl-sn-glycerol 3-phosphate + H+ + Phosphate | cytosol | - | WP_089760218.1 or WP_089761717.1 | -
AGPAT180: 1-octadecanoyl-sn-glycerol 3-phosphate O-acyltransferase (n-C18:0) | 1-octadecanoyl-sn-glycerol 3-phosphate + Octadecanoyl-ACP (n-C18:0ACP) -> Acyl carrier protein + 1,2-dioctadecanoyl-sn-glycerol 3-phosphate | cytosol | 2.3.1.51 | WP_089760210.1 | -
DASYN180: CDP-diacylglycerol synthetase (n-C18:0) | CTP + H+ + 1,2-dioctadecanoyl-sn-glycerol 3-phosphate -> CDP-1,2-dioctadecanoylglycerol + Diphosphate | cytosol | 2.7.7.41 | WP_089759120.1 or WP_089759139.1 | -
PGSA180: Phosphatidylglycerol synthase (n-C18:0) | CDP-1,2-dioctadecanoylglycerol + Glycerol 3-phosphate -> CMP + H+ + Phosphatidylglycerophosphate (dioctadecanoyl, n-C18:0) | cytosol | 2.7.8.5 | WP_089759218.1 | -
PGPP180: Phosphatidylglycerol phosphate phosphatase (n-C18:0) | H2O + Phosphatidylglycerophosphate (dioctadecanoyl, n-C18:0) -> Phosphatidylglycerol (dioctadecanoyl, n-C18:0) + Phosphate | cytosol | 3.1.3.27 | WP_089759220.1 | -
ACPPAT181: Acyl-(acyl carrier protein):phosphate acyltransferase (C18:1) | H+ + Cis-octadec-11-enoyl-[acyl-carrier protein] (n-C18:1) + Phosphate -> Acyl carrier protein + Octadecanoyl-phosphate (n-C18:1) | cytosol | - | WP_089760193.1 | -
APG3PAT181: Acyl-phosphate:glycerol-3-phosphate acyltransferase (C18:1) | Glycerol 3-phosphate + Octadecanoyl-phosphate (n-C18:1) -> 1-octadec-11-enoyl-sn-glycerol 3-phosphate + H+ + Phosphate | cytosol | - | WP_089760218.1 or WP_089761717.1 | -
AGPAT181: 1-octadec-7-enoyl-sn-glycerol 3-phosphate O-acyltransferase (n-C18:1) | 1-octadec-11-enoyl-sn-glycerol 3-phosphate + Cis-octadec-11-enoyl-[acyl-carrier protein] (n-C18:1) -> Acyl carrier protein + 1,2-dioctadec-11-enoyl-sn-glycerol 3-phosphate | cytosol | 2.3.1.51 | WP_089760210.1 | -
DASYN181: CDP-diacylglycerol synthetase (n-C18:1) | CTP + H+ + 1,2-dioctadec-11-enoyl-sn-glycerol 3-phosphate -> CDP-1,2-dioctadec-11-enoylglycerol + Diphosphate | cytosol | 2.7.7.41 | WP_089759120.1 or WP_089759139.1 | -
PGSA181: Phosphatidylglycerol synthase (n-C18:1) | CDP-1,2-dioctadec-11-enoylglycerol + Glycerol 3-phosphate -> CMP + H+ + Phosphatidylglycerophosphate (dioctadec-11-enoyl, n-C18:1) | cytosol | 2.7.8.5 | WP_089759218.1 | -
PGPP181: Phosphatidylglycerol phosphate phosphatase (n-C18:1) | H2O + Phosphatidylglycerophosphate (dioctadec-11-enoyl, n-C18:1) -> Phosphatidylglycerol (dioctadec-11-enoyl, n-C18:1) + Phosphate | cytosol | 3.1.3.27 | WP_089759220.1 | -
APH181: Acylphosphatase (C18:1) | H2O + Octadecanoyl-phosphate (n-C18:1) -> 2 H+ + Octadecenoate (n-C18:1) + Phosphate | cytosol | - | WP_089759188.1 | -
2AGPGAT181: 2-acyl-glycerophospho-glycerol acyltransferase (n-C18:1) | 2-Acyl-sn-glycero-3-phosphoglycerol (n-C18:1) + ATP + Octadecenoate (n-C18:1) -> AMP + Phosphatidylglycerol (dioctadec-11-enoyl, n-C18:1) + Diphosphate | cytosol | - | - | -
DAGK140: Diacylglycerol kinase (n-C14:0) | 1,2-Diacyl-sn-glycerol (ditetradecanoyl, n-C14:0) + ATP -> ADP + H+ + 1,2-ditetradecanoyl-sn-glycerol 3-phosphate | cytosol | - | - | -
DAGK141: Diacylglycerol kinase (n-C14:1) | 1,2-Diacyl-sn-glycerol (ditetradec-7-enoyl, n-C14:1) + ATP -> ADP + H+ + 1,2-ditetradec-7-enoyl-sn-glycerol 3-phosphate | cytosol | - | - | -
DAGK160: Diacylglycerol kinase (n-C16:0) | 1,2-Diacyl-sn-glycerol (dihexadecanoyl, n-C16:0) + ATP -> ADP + H+ + 1,2-dihexadecanoyl-sn-glycerol 3-phosphate | cytosol | 2.7.1.107 | - | -
DAGK180: Diacylglycerol kinase (n-C18:0) | 1,2-Diacyl-sn-glycerol (dioctadecanoyl, n-C18:0) + ATP -> ADP + H+ + 1,2-dioctadecanoyl-sn-glycerol 3-phosphate | cytosol | - | - | -
GPDDA1: Glycerophosphodiester phosphodiesterase (Glycerophosphocholine) | Sn-Glycero-3-phosphocholine + H2O -> Choline + Glycerol 3-phosphate + H+ | cytosol | 3.1.4.46 | WP_089757684.1 or WP_089758843.1 | -
G3PAT120: Glycerol-3-phosphate acyltransferase (C12:0) | Dodecanoyl-ACP (n-C12:0ACP) + Glycerol 3-phosphate -> 1-dodecanoyl-sn-glycerol 3-phosphate + Acyl carrier protein | cytosol | 2.3.1.15 | WP_089760193.1 | -
G3PAT140: Glycerol-3-phosphate acyltransferase (C14:0) | Glycerol 3-phosphate + Myristoyl-ACP (n-C14:0ACP) -> 1-tetradecanoyl-sn-glycerol 3-phosphate + Acyl carrier protein | cytosol | 2.3.1.15 | WP_089760193.1 | -
G3PAT160: Glycerol-3-phosphate acyltransferase (C16:0) | Glycerol 3-phosphate + Palmitoyl-ACP (n-C16:0ACP) -> 1-hexadecanoyl-sn-glycerol 3-phosphate + Acyl carrier protein | cytosol | 2.3.1.15 | WP_089760193.1 | -
G3PAT161: Glycerol-3-phosphate acyltransferase (C16:1) | Glycerol 3-phosphate + Cis-hexadec-9-enoyl-[acyl-carrier protein] (n-C16:1) -> 1-hexadec-9-enoyl-sn-glycerol 3-phosphate + Acyl carrier protein | cytosol | 2.3.1.15 | WP_089760193.1 | -
G3PAT180: Glycerol-3-phosphate acyltransferase (C18:0) | Glycerol 3-phosphate + Octadecanoyl-ACP (n-C18:0ACP) -> 1-octadecanoyl-sn-glycerol 3-phosphate + Acyl carrier protein | cytosol | 2.3.1.15 | WP_089760193.1 | -
G3PAT181: Glycerol-3-phosphate acyltransferase (C18:1) | Glycerol 3-phosphate + Cis-octadec-11-enoyl-[acyl-carrier protein] (n-C18:1) -> 1-octadec-11-enoyl-sn-glycerol 3-phosphate + Acyl carrier protein | cytosol | 2.3.1.15 | WP_089760193.1 | -
G3PD1: Glycerol-3-phosphate dehydrogenase (NAD) | Glycerol 3-phosphate + NAD+ <-> Dihydroxyacetone phosphate + H+ + NADH | cytosol | 1.1.1.94 | WP_089759160.1 or WP_089760221.1 | -
GPDDA2: Glycerophosphodiester phosphodiesterase (Glycerophosphoethanolamine) | Sn-Glycero-3-phosphoethanolamine + H2O -> Ethanolamine + Glycerol 3-phosphate + H+ | cytosol | 3.1.4.46 | WP_089757684.1 or WP_089758843.1 | -
GPDDA3: Glycerophosphodiester phosphodiesterase (Glycerophosphoserine) | Glycerophosphoserine + H2O -> Glycerol 3-phosphate + H+ + L-Serine | cytosol | 3.1.4.46 | WP_089757684.1 or WP_089758843.1 | -
LPLIPAL2A161: Lysophospholipase L2 (2-acylglycerophosphotidate, n-C16:1) | 2-hexadec-9-enoyl-sn-glycerol 3-phosphate + H2O -> Glycerol 3-phosphate + 2 H+ + Hexadecenoate (n-C16:1) | cytosol | - | - | -
LPLIPAL2G141: Lysophospholipase L2 (2-acylglycerophosphoglycerol, n-C14:1) | 2-Acyl-sn-glycero-3-phosphoglycerol (n-C14:1) + H2O -> Glycerophosphoglycerol + H+ + Tetradecenoate (n-C14:1) | cytosol | - | - | -
GPDDA4: Glycerophosphodiester phosphodiesterase (Glycerophosphoglycerol) | Glycerophosphoglycerol + H2O -> Glycerol + Glycerol 3-phosphate + H+ | cytosol | 3.1.4.46 | WP_089757684.1 or WP_089758843.1 | -
LPLIPAL2G181: Lysophospholipase L2 (2-acylglycerophosphoglycerol, n-C18:1) | 2-Acyl-sn-glycero-3-phosphoglycerol (n-C18:1) + H2O -> Glycerophosphoglycerol + H+ + Octadecenoate (n-C18:1) | cytosol | - | - | -
PGPP120pp: Phosphatidylglycerol phosphate phosphatase (periplasm, n-C14:0) | H2O + Phosphatidylglycerophosphate (didodecanoyl, n-C12:0) -> Phosphatidylglycerol (didodecanoyl, n-C12:0) + Phosphate | periplasm | 3.1.3.27 | WP_089759220.1 | -
PLIPA1G120pp: Phospholipase A1 (phosphatidylglycerol, n-C12:0) (periplasm) | H2O + Phosphatidylglycerol (didodecanoyl, n-C12:0) -> 2-Acyl-sn-glycero-3-phosphoglycerol (n-C12:0) + Dodecanoate (n-C12:0) + H+ | periplasm | - | - | -
PLIPA2G120pp: Phospholipase A2 (phosphatidylglycerol, n-C12:0) (periplasm) | H2O + Phosphatidylglycerol (didodecanoyl, n-C12:0) -> 1-Acyl-sn-glycero-3-phosphoglycerol (n-C12:0) + Dodecanoate (n-C12:0) + H+ | periplasm | - | - | -
LPLIPAL1G120pp: Lysophospholipase L1 (2-acylglycerophosphoglycerol, n-C12:0) (periplasm) | 1-Acyl-sn-glycero-3-phosphoglycerol (n-C12:0) + H2O -> Dodecanoate (n-C12:0) + Glycerophosphoglycerol + H+ | periplasm | - | - | -
PGPP140pp: Phosphatidylglycerol phosphate phosphatase (periplasm, n-C14:0) | H2O + Phosphatidylglycerophosphate (ditetradecanoyl, n-C14:0) -> Phosphatidylglycerol (ditetradecanoyl, n-C14:0) + Phosphate | periplasm | - | WP_089759220.1 | -
CLPNS140pp: Cardiolipin synthase (periplasmic, n-C14:0) | 2 Phosphatidylglycerol (ditetradecanoyl, n-C14:0) <-> Cardiolipin (tetratetradecanoyl, n-C14:0) + Glycerol | periplasm | - | - | -
CLPNH140pp: Cardiolipin hydrolase (periplasm, n-C14:0) | Cardiolipin (tetratetradecanoyl, n-C14:0) + H2O -> H+ + 1,2-ditetradecanoyl-sn-glycerol 3-phosphate + Phosphatidylglycerol (ditetradecanoyl, n-C14:0) | periplasm | - | - | -
PAPA140pp: Phosphatidate phosphatase (periplasmic, n-C14:0) | H2O + 1,2-ditetradecanoyl-sn-glycerol 3-phosphate -> 1,2-Diacyl-sn-glycerol (ditetradecanoyl, n-C14:0) + Phosphate | periplasm | - | - | -
PLIPA2A140pp: Phospholipase A2 (phosphatidate, n-C14:0) (periplasm) | H2O + 1,2-ditetradecanoyl-sn-glycerol 3-phosphate -> 1-tetradecanoyl-sn-glycerol 3-phosphate + H+ + Tetradecanoate (n-C14:0) | periplasm | 3.1.1.4 | - | -
LPLIPAL1A140pp: Lysophospholipase L1 (2-acylglycerophosphotidate, n-C14:0) (periplasm) | 1-tetradecanoyl-sn-glycerol 3-phosphate + H2O -> Glycerol 3-phosphate + H+ + Tetradecanoate (n-C14:0) | periplasm | 3.1.1.5 | - | -
CLPNS141pp: Cardiolipin synthase (periplasmic, n-C14:1) | 2 Phosphatidylglycerol (ditetradec-7-enoyl, n-C14:1) <-> Cardiolipin (tetratetradec-7-enoyl, n-C14:1) + Glycerol | periplasm | - | - | -
CLPNH141pp: Cardiolipin hydrolase (periplasm, n-C14:1) | Cardiolipin (tetratetradec-7-enoyl, n-C14:1) + H2O -> H+ + 1,2-ditetradec-7-enoyl-sn-glycerol 3-phosphate + Phosphatidylglycerol (ditetradec-7-enoyl, n-C14:1) | periplasm | - | - | -
PAPA141pp: Phosphatidate phosphatase (periplasmic, n-C14:1) | H2O + 1,2-ditetradec-7-enoyl-sn-glycerol 3-phosphate -> 1,2-Diacyl-sn-glycerol (ditetradec-7-enoyl, n-C14:1) + Phosphate | periplasm | - | - | -
PLIPA1G141pp: Phospholipase A1 (phosphatidylglycerol, n-C14:1) (periplasm) | H2O + Phosphatidylglycerol (ditetradec-7-enoyl, n-C14:1) -> 2-Acyl-sn-glycero-3-phosphoglycerol (n-C14:1) + H+ + Tetradecenoate (n-C14:1) | periplasm | - | - | -
CLPNS160pp: Cardiolipin synthase (periplasmic, n-C16:0) | 2 Phosphatidylglycerol (dihexadecanoyl, n-C16:0) <-> Cardiolipin (tetrahexadecanoyl, n-C16:0) + Glycerol | periplasm | - | - | -
CLPNH160pp: Cardiolipin hydrolase (periplasm, n-C16:0) | Cardiolipin (tetrahexadecanoyl, n-C16:0) + H2O -> H+ + 1,2-dihexadecanoyl-sn-glycerol 3-phosphate + Phosphatidylglycerol (dihexadecanoyl, n-C16:0) | periplasm | - | - | -
PAPA160pp: Phosphatidate phosphatase (periplasmic, n-C16:0) | H2O + 1,2-dihexadecanoyl-sn-glycerol 3-phosphate -> 1,2-Diacyl-sn-glycerol (dihexadecanoyl, n-C16:0) + Phosphate | periplasm | 3.1.3.4 | - | -
PLIPA2A160pp: Phospholipase A2 (phosphatidate, n-C16:0) (periplasm) | H2O + 1,2-dihexadecanoyl-sn-glycerol 3-phosphate -> 1-hexadecanoyl-sn-glycerol 3-phosphate + H+ + Hexadecanoate (n-C16:0) | periplasm | 3.1.1.4 | - | -
LPLIPAL1A160pp: Lysophospholipase L1 (2-acylglycerophosphotidate, n-C16:0) (periplasm) | 1-hexadecanoyl-sn-glycerol 3-phosphate + H2O -> Glycerol 3-phosphate + H+ + Hexadecanoate (n-C16:0) | periplasm | 3.1.1.5 | - | -
PLIPA2G160pp: Phospholipase A2 (phosphatidylglycerol, n-C16:0) (periplasm) | H2O + Phosphatidylglycerol (dihexadecanoyl, n-C16:0) -> 1-Acyl-sn-glycero-3-phosphoglycerol (n-C16:0) + H+ + Hexadecanoate (n-C16:0) | periplasm | - | - | -
LPLIPAL1G160pp: Lysophospholipase L1 (2-acylglycerophosphoglycerol, n-C16:0) (periplasm) | 1-Acyl-sn-glycero-3-phosphoglycerol (n-C16:0) + H2O -> Glycerophosphoglycerol + H+ + Hexadecanoate (n-C16:0) | periplasm | - | - | -
CLPNS161pp: Cardiolipin synthase (periplasmic, n-C16:1) | 2 Phosphatidylglycerol (dihexadec-9-enoyl, n-C16:1) <-> Cardiolipin (tetrahexadec-9-enoyl, n-C16:1) + Glycerol | periplasm | - | - | -
CLPNH161pp: Cardiolipin hydrolase (periplasm, n-C16:1) | Cardiolipin (tetrahexadec-9-enoyl, n-C16:1) + H2O -> H+ + 1,2-dihexadec-9-enoyl-sn-glycerol 3-phosphate + Phosphatidylglycerol (dihexadec-9-enoyl, n-C16:1) | periplasm | - | - | -
PLIPA1A161pp: Phospholipase A1 (phosphatidate, n-C16:1) (periplasm) | H2O + 1,2-dihexadec-9-enoyl-sn-glycerol 3-phosphate -> 2-hexadec-9-enoyl-sn-glycerol 3-phosphate + Hexadecenoate (n-C16:1) | periplasm | - | - | -
PLIPA2G161pp: Phospholipase A2 (phosphatidylglycerol, n-C16:1) (periplasm) | H2O + Phosphatidylglycerol (dihexadec-9-enoyl, n-C16:1) -> 1-Acyl-sn-glycero-3-phosphoglycerol (n-C16:1) + H+ + Hexadecenoate (n-C16:1) | periplasm | - | - | -
LPLIPAL1G161pp: Lysophospholipase L1 (2-acylglycerophosphoglycerol, n-C16:1) (periplasm) | 1-Acyl-sn-glycero-3-phosphoglycerol (n-C16:1) + H2O -> Glycerophosphoglycerol + H+ + Hexadecenoate (n-C16:1) | periplasm | - | - | -
CLPNS180pp: Cardiolipin synthase (periplasmic, n-C18:0) | 2 Phosphatidylglycerol (dioctadecanoyl, n-C18:0) <-> Cardiolipin (tetraoctadecanoyl, n-C18:0) + Glycerol | periplasm | - | - | -
CLPNH180pp: Cardiolipin hydrolase (periplasm, n-C18:0) | Cardiolipin (tetraoctadecanoyl, n-C18:0) + H2O -> H+ + 1,2-dioctadecanoyl-sn-glycerol 3-phosphate + Phosphatidylglycerol (dioctadecanoyl, n-C18:0) | periplasm | - | - | -
PAPA180pp: Phosphatidate phosphatase (periplasmic, n-C18:0) | H2O + 1,2-dioctadecanoyl-sn-glycerol 3-phosphate -> 1,2-Diacyl-sn-glycerol (dioctadecanoyl, n-C18:0) + Phosphate | periplasm | - | - | -
PLIPA2A180pp: Phospholipase A2 (phosphatidate, n-C18:0) (periplasm) | H2O + 1,2-dioctadecanoyl-sn-glycerol 3-phosphate -> 1-octadecanoyl-sn-glycerol 3-phosphate + H+ + Octadecanoate (n-C18:0) | periplasm | 3.1.1.4 | - | -
LPLIPAL1A180pp: Lysophospholipase L1 (2-acylglycerophosphotidate, n-C18:0) (periplasm) | 1-octadecanoyl-sn-glycerol 3-phosphate + H2O -> Glycerol 3-phosphate + H+ + Octadecanoate (n-C18:0) | periplasm | 3.1.1.5 | - | -
PLIPA2G180pp: Phospholipase A2 (phosphatidylglycerol, n-C18:0) (periplasm) | H2O + Phosphatidylglycerol (dioctadecanoyl, n-C18:0) -> 1-Acyl-sn-glycero-3-phosphoglycerol (n-C18:0) + H+ + Octadecanoate (n-C18:0) | periplasm | - | - | -
LPLIPAL1G180pp: Lysophospholipase L1 (2-acylglycerophosphoglycerol, n-C18:0) (periplasm) | 1-Acyl-sn-glycero-3-phosphoglycerol (n-C18:0) + H2O -> Glycerophosphoglycerol + H+ + Octadecanoate (n-C18:0) | periplasm | - | - | -
PGPP141pp: Phosphatidylglycerol phosphate phosphatase (periplasm, n-C14:1) | H2O + Phosphatidylglycerophosphate (ditetradec-7-enoyl, n-C14:1) -> Phosphatidylglycerol (ditetradec-7-enoyl, n-C14:1) + Phosphate | periplasm | - | WP_089759220.1 | -
PGPP160pp: Phosphatidylglycerol phosphate phosphatase (periplasm, n-C16:0) | H2O + Phosphatidylglycerophosphate (dihexadecanoyl, n-C16:0) -> Phosphatidylglycerol (dihexadecanoyl, n-C16:0) + Phosphate | periplasm | 3.1.3.27 | WP_089759220.1 | -
PGPP161pp: Phosphatidylglycerol phosphate phosphatase (periplasm, n-C16:1) | H2O + Phosphatidylglycerophosphate (dihexadec-9-enoyl, n-C16:1) -> Phosphatidylglycerol (dihexadec-9-enoyl, n-C16:1) + Phosphate | periplasm | 3.1.3.27 | WP_089759220.1 | -
PGPP180pp: Phosphatidylglycerol phosphate phosphatase (periplasm, n-C18:0) | H2O + Phosphatidylglycerophosphate (dioctadecanoyl, n-C18:0) -> Phosphatidylglycerol (dioctadecanoyl, n-C18:0) + Phosphate | periplasm | 3.1.3.27 | WP_089759220.1 | -
PGPP181pp: Phosphatidylglycerol phosphate phosphatase (periplasm, n-C18:1) | H2O + Phosphatidylglycerophosphate (dioctadec-11-enoyl, n-C18:1) -> Phosphatidylglycerol (dioctadec-11-enoyl, n-C18:1) + Phosphate | periplasm | 3.1.3.27 | WP_089759220.1 | -
PLIPA1G181pp: Phospholipase A1 (phosphatidylglycerol, n-C18:1) (periplasm) | H2O + Phosphatidylglycerol (dioctadec-11-enoyl, n-C18:1) -> 2-Acyl-sn-glycero-3-phosphoglycerol (n-C18:1) + H+ + Octadecenoate (n-C18:1) | periplasm | - | - | -
PLIPA2G181pp: Phospholipase A2 (phosphatidylglycerol, n-C18:1) (periplasm) | H2O + Phosphatidylglycerol (dioctadec-11-enoyl, n-C18:1) -> 1-Acyl-sn-glycero-3-phosphoglycerol (n-C18:1) + H+ + Octadecenoate (n-C18:1) | periplasm | - | - | -
LPLIPAL1G181pp: Lysophospholipase L1 (2-acylglycerophosphoglycerol, n-C18:1) (periplasm) | 1-Acyl-sn-glycero-3-phosphoglycerol (n-C18:1) + H2O -> Glycerophosphoglycerol + H+ + Octadecenoate (n-C18:1) | periplasm | - | - | -
PLIPA1E120pp: Phospholipase A1 (phosphatidylethanolamine, n-C12:0) (periplasm) | H2O + Phosphatidylethanolamine (didodecanoyl, n-C12:0) -> 2-Acyl-sn-glycero-3-phosphoethanolamine (n-C12:0) + Dodecanoate (n-C12:0) + H+ | periplasm | - | - | -
PLIPA1E140pp: Phospholipase A1 (phosphatidylethanolamine, n-C14:0) (periplasm) | H2O + Phosphatidylethanolamine (ditetradecanoyl, n-C14:0) -> 2-Acyl-sn-glycero-3-phosphoethanolamine (n-C14:0) + H+ + Tetradecanoate (n-C14:0) | periplasm | - | - | -
PLIPA1E141pp: Phospholipase A1 (phosphatidylethanolamine, n-C14:1) (periplasm) | H2O + Phosphatidylethanolamine (ditetradec-7-enoyl, n-C14:1) -> 2-Acyl-sn-glycero-3-phosphoethanolamine (n-C14:1) + H+ + Tetradecenoate (n-C14:1) | periplasm | - | - | -
PLIPA1E160pp: Phospholipase A1 (phosphatidylethanolamine, n-C16:0) (periplasm) | H2O + Phosphatidylethanolamine (dihexadecanoyl, n-C16:0) -> 2-Acyl-sn-glycero-3-phosphoethanolamine (n-C16:0) + H+ + Hexadecanoate (n-C16:0) | periplasm | 3.1.1.32 | - | -
PLIPA1E180pp: Phospholipase A1 (phosphatidylethanolamine, n-C18:0) (periplasm) | H2O + Phosphatidylethanolamine (dioctadecanoyl, n-C18:0) -> 2-Acyl-sn-glycero-3-phosphoethanolamine (n-C18:0) + H+ + Octadecanoate (n-C18:0) | periplasm | 3.1.1.32 | - | -
SO3R: Sulfite reductase | 5 H+ + 3 NADH + Sulfite -> 3 H2O + Hydrogen sulfide + 3 NAD+ | cytosol | - | - | -

Genes: WP_089760193.1, WP_089760210.1, WP_089760218.1, WP_089761717.1, WP_089759188.1, WP_089759120.1, WP_089759139.1, WP_089759160.1, WP_089760221.1, WP_089757684.1, WP_089758843.1, WP_089759220.1, WP_089759218.1